Protein homeostasis > ubiquitin-proteasome system > ubiquitin-fold protein conjugation > Cullin-based ubiquitylation complexes > CUL4-DDB1 E3 ubiquitin ligase complexes > substrate adaptor activities > COP1-SPA substrate adaptor subcomplex > regulator component SPA
Calamus simplicifolius, MapMan bin assignment (PLAZA 5.0)

Identifier: 19.2.2.8.3.4.4.2
Parent bin: Protein homeostasis > ubiquitin-proteasome system > ubiquitin-fold protein conjugation > Cullin-based ubiquitylation complexes > CUL4-DDB1 E3 ubiquitin ligase complexes > substrate adaptor activities > COP1-SPA substrate adaptor subcomplex

Genes assigned to this bin (1):
- CALSI_Maker00038371
